Organism: Beta vulgaris
Source: MapMan bin assignment (PLAZA 5.0)

Genes assigned to this bin (1):
- EL10Ac3g06549

MapMan bin: Chromatin organisation > nucleosome remodeling > ISWI chromatin remodeling complexes > shared ATPase component (CHR11/CHR17)
Identifier: 12.4.2.1
Parent bin: Chromatin organisation > nucleosome remodeling > ISWI chromatin remodeling complexes
